L-proline degradation into L-glutamate in Epilithonimonas zeae

Class: Amino-acid degradation. Proteins placed by automatic annotation (unreviewed entries).

Sub-pathway: L-glutamate from L-proline
Step 2 of 2: L-glutamate gamma-semialdehyde dehydrogenase (EC 1.2.1.88). Genes: SAMN05444409_1883 (A0A1N6GJ93)
  L-glutamate 5-semialdehyde + NAD(+) + H2O = L-glutamate + NADH + 2 H(+) [RHEA:30235]
